Fatty acid synthesis in Photobacterium phosphoreum
Subsystem of Photobacterium_phosphoreum_S22_bc18_testmultiplegenomes (TheMEMOLab/SalmonMicrobialGenomeAtlas_SMGA), a genome-scale metabolic model of Photobacterium phosphoreum. It holds 83 reactions and 24 genes.

reaction | equation | compartment | EC | gene rule | PMID
3HAD10M12: 10-methyl-3-hydroxy-dodecanoyl-ACP hydro-lyase | 10-methyl-3-hydroxy-dodecanoyl-ACP => 10-methyl-trans-dodec-2-enoyl-ACP + Water | cytosol | - | Photobacterium_phosphoreum_S22_bc18__testmultiplegenomes.RAST.CDS.2003 or Photobacterium_phosphoreum_S22_bc18__testmultiplegenomes.RAST.CDS.1076 | -
3HAD11M12: 11-methyl-3-hydroxy-dodecanoyl-ACP hydro-lyase | 11-methyl-3-hydroxy-dodecanoyl-ACP => 11-methyl-trans-dodec-2-enoyl-ACP + Water | cytosol | - | Photobacterium_phosphoreum_S22_bc18__testmultiplegenomes.RAST.CDS.1076 or Photobacterium_phosphoreum_S22_bc18__testmultiplegenomes.RAST.CDS.2003 | -
3HAD121: 3-hydroxyacyl-[acyl-carrier-protein] dehydratase (n-C12:1) | (R)-3-hydroxy-cis-dodec-5-enoyl-[acyl-carrier protein] => Water + trans-3-cis-5-dodecenoyl-[acyl-carrier protein] | cytosol | 4.2.1.61 | Photobacterium_phosphoreum_S22_bc18__testmultiplegenomes.RAST.CDS.1076 or Photobacterium_phosphoreum_S22_bc18__testmultiplegenomes.RAST.CDS.2003 | -
3HAD12M14: 12-methyl-3-hydroxy-tetra-decanoyl-ACP hydro-lyase | 12-methyl-3-hydroxy-tetra-decanoyl-ACP => 12-methyl-trans-tetra-dec-2-enoyl-ACP + Water | cytosol | - | Photobacterium_phosphoreum_S22_bc18__testmultiplegenomes.RAST.CDS.1076 | -
3HAD13M14: 13-methyl-3-hydroxy-tetra-decanoyl-ACP hydro-lyase | 13-methyl-3-hydroxy-tetra-decanoyl-ACP => 13-methyl-trans-tetra-dec-2-enoyl-ACP + Water | cytosol | - | Photobacterium_phosphoreum_S22_bc18__testmultiplegenomes.RAST.CDS.1076 | -
3HAD141: 3-hydroxyacyl-[acyl-carrier-protein] dehydratase (n-C14:1) | (R)-3-hydroxy-cis-myristol-7-eoyl-[acyl-carrier protein] => Water + trans-3-cis-7-myristoleoyl-[acyl-carrier protein] | cytosol | 4.2.1.61 | Photobacterium_phosphoreum_S22_bc18__testmultiplegenomes.RAST.CDS.2003 or Photobacterium_phosphoreum_S22_bc18__testmultiplegenomes.RAST.CDS.1076 | -
3HAD14M16: 14-methyl-3-hydroxy-hexa-decanoyl-ACP hydro-lyase | 14-methyl-3-hydroxy-hexa-decanoyl-ACP => 14-methyl-trans-hexa-dec-2-enoyl-ACP + Water | cytosol | - | Photobacterium_phosphoreum_S22_bc18__testmultiplegenomes.RAST.CDS.2003 or Photobacterium_phosphoreum_S22_bc18__testmultiplegenomes.RAST.CDS.1076 | -
3HAD15M16: 15-methyl-3-hydroxy-hexa-decanoyl-ACP hydro-lyase | 15-methyl-3-hydroxy-hexa-decanoyl-ACP => 15-methyl-trans-hexa-dec-2-enoyl-ACP + Water | cytosol | - | Photobacterium_phosphoreum_S22_bc18__testmultiplegenomes.RAST.CDS.1076 or Photobacterium_phosphoreum_S22_bc18__testmultiplegenomes.RAST.CDS.2003 | -
3HAD161: 3-hydroxyacyl-[acyl-carrier-protein] dehydratase (n-C16:1) | (R)-3-hydroxy-cis-palm-9-eoyl-[acyl-carrier protein] => Water + trans-3-cis-9-palmitoleoyl-[acyl-carrier protein] | cytosol | 4.2.1.61 | Photobacterium_phosphoreum_S22_bc18__testmultiplegenomes.RAST.CDS.1076 | -
3HAD181: 3-hydroxyacyl-[acyl-carrier-protein] dehydratase (n-C18:1) | (R)-3-hydroxy-cis-vacc-11-enoyl-[acyl-carrier protein] => Water + trans-3-cis-11-vacceoyl-[acyl-carrier protein] | cytosol | 4.2.1.61 | Photobacterium_phosphoreum_S22_bc18__testmultiplegenomes.RAST.CDS.1076 | -
3HAD4M6: 4-methyl-3-hydroxy-hexanoyl-ACP hydro-lyase | 4-methyl-3-hydroxy-hexanoyl-ACP => 4-methyl-trans-hex-2-enoyl-ACP + Water | cytosol | - | Photobacterium_phosphoreum_S22_bc18__testmultiplegenomes.RAST.CDS.2003 or Photobacterium_phosphoreum_S22_bc18__testmultiplegenomes.RAST.CDS.1076 | -
3HAD5M6: 5-methyl-3-hydroxy-hexanoyl-ACP hydro-lyase | 5-methyl-3-hydroxy-hexanoyl-ACP => 5-methyl-trans-hex-2-enoyl-ACP + Water | cytosol | - | Photobacterium_phosphoreum_S22_bc18__testmultiplegenomes.RAST.CDS.2003 or Photobacterium_phosphoreum_S22_bc18__testmultiplegenomes.RAST.CDS.1076 | -
3HAD6M8: 6-methyl-3-hydroxy-octanoyl-ACP hydro-lyase | 6-methyl-3-hydroxy-octanoyl-ACP => 6-methyl-trans-oct-2-enoyl-ACP + Water | cytosol | - | Photobacterium_phosphoreum_S22_bc18__testmultiplegenomes.RAST.CDS.1076 | -
3HAD7M8: 7-methyl-3-hydroxy-octanoyl-ACP hydro-lyase | 7-methyl-3-hydroxy-octanoyl-ACP => 7-methyl-trans-oct-2-enoyl-ACP + Water | cytosol | - | Photobacterium_phosphoreum_S22_bc18__testmultiplegenomes.RAST.CDS.2003 or Photobacterium_phosphoreum_S22_bc18__testmultiplegenomes.RAST.CDS.1076 | -
3HAD8M10: 8-methyl-3-hydroxy-decanoyl-ACP hydro-lyase | 8-methyl-3-hydroxy-decanoyl-ACP => 8-methyl-trans-dec-2-enoyl-ACP + Water | cytosol | - | Photobacterium_phosphoreum_S22_bc18__testmultiplegenomes.RAST.CDS.1076 | -
3HAD9M10: 9-methyl-3-hydroxy-decanoyl-ACP hydro-lyase | 9-methyl-3-hydroxy-decanoyl-ACP => 9-methyl-trans-dec-2-enoyl-ACP + Water | cytosol | - | Photobacterium_phosphoreum_S22_bc18__testmultiplegenomes.RAST.CDS.1076 | -
ACOAD2f: acyl-CoA dehydrogenase (hexanoyl-CoA) | Flavin adenine dinucleotide oxidized + Hexanoyl-CoA (n-C6:0CoA) <=> Flavin adenine dinucleotide reduced + trans-Hex-2-enoyl-CoA | cytosol | 1.3.99.3 | Photobacterium_phosphoreum_S22_bc18__testmultiplegenomes.RAST.CDS.612 or Photobacterium_phosphoreum_S22_bc18__testmultiplegenomes.RAST.CDS.1978 | -
ECOAH2: 3-hydroxyacyl-CoA dehydratase (3-hydroxyhexanoyl-CoA) | (S)-3-Hydroxyhexanoyl-CoA <=> Water + trans-Hex-2-enoyl-CoA | cytosol | 4.2.1.17, 4.2.1.74 | Photobacterium_phosphoreum_S22_bc18__testmultiplegenomes.RAST.CDS.341 or Photobacterium_phosphoreum_S22_bc18__testmultiplegenomes.RAST.CDS.2566 | -
ACOAD3f: acyl-CoA dehydrogenase (octanoyl-CoA) | Flavin adenine dinucleotide oxidized + Octanoyl-CoA (n-C8:0CoA) <=> Flavin adenine dinucleotide reduced + trans-Oct-2-enoyl-CoA | cytosol | 1.3.3.6, 1.3.8.7, 1.3.8.8 | Photobacterium_phosphoreum_S22_bc18__testmultiplegenomes.RAST.CDS.612 or Photobacterium_phosphoreum_S22_bc18__testmultiplegenomes.RAST.CDS.1978 | -
ECOAH3: 3-hydroxyacyl-CoA dehydratase (3-hydroxyoctanoyl-CoA) | (S)-3-Hydroxyoctanoyl-CoA <=> Water + trans-Oct-2-enoyl-CoA | cytosol | 4.2.1.17, 4.2.1.74 | Photobacterium_phosphoreum_S22_bc18__testmultiplegenomes.RAST.CDS.341 or Photobacterium_phosphoreum_S22_bc18__testmultiplegenomes.RAST.CDS.2566 | -
ACOAD4f: acyl-CoA dehydrogenase (decanoyl-CoA) | Decanoyl-CoA (n-C10:0CoA) + Flavin adenine dinucleotide oxidized <=> trans-Dec-2-enoyl-CoA + Flavin adenine dinucleotide reduced | cytosol | 1.3.99.3 | Photobacterium_phosphoreum_S22_bc18__testmultiplegenomes.RAST.CDS.612 or Photobacterium_phosphoreum_S22_bc18__testmultiplegenomes.RAST.CDS.1978 | -
ECOAH4: 3-hydroxyacyl-CoA dehydratase (3-hydroxydecanoyl-CoA) | (S)-3-Hydroxydecanoyl-CoA <=> trans-Dec-2-enoyl-CoA + Water | cytosol | 4.2.1.17, 4.2.1.74 | Photobacterium_phosphoreum_S22_bc18__testmultiplegenomes.RAST.CDS.341 or Photobacterium_phosphoreum_S22_bc18__testmultiplegenomes.RAST.CDS.2566 | -
ACOAD5f: acyl-CoA dehydrogenase (dodecanoyl-CoA) | Dodecanoyl-CoA (n-C12:0CoA) + Flavin adenine dinucleotide oxidized <=> trans-Dodec-2-enoyl-CoA + Flavin adenine dinucleotide reduced | cytosol | 1.3.3.6, 1.3.8.7, 1.3.8.8 | Photobacterium_phosphoreum_S22_bc18__testmultiplegenomes.RAST.CDS.612 | -
ECOAH5: 3-hydroxyacyl-CoA dehydratase (3-hydroxydodecanoyl-CoA) | (S)-3-Hydroxydodecanoyl-CoA <=> trans-Dodec-2-enoyl-CoA + Water | cytosol | 4.2.1.17, 4.2.1.74 | Photobacterium_phosphoreum_S22_bc18__testmultiplegenomes.RAST.CDS.341 or Photobacterium_phosphoreum_S22_bc18__testmultiplegenomes.RAST.CDS.2566 | -
ECOAH12: 3-hydroxyacyl-CoA dehydratase (3-hydroxyisobutyryl-CoA) | 2-Methylprop-2-enoyl-CoA + Water => (S)-3-Hydroxyisobutyryl-CoA | cytosol | 4.2.1.17 | Photobacterium_phosphoreum_S22_bc18__testmultiplegenomes.RAST.CDS.2566 or Photobacterium_phosphoreum_S22_bc18__testmultiplegenomes.RAST.CDS.341 | -
ECOAH6: 3-hydroxyacyl-CoA dehydratase (3-hydroxytetradecanoyl-CoA) | (S)-3-Hydroxytetradecanoyl-CoA <=> Water + trans-Tetradec-2-enoyl-CoA | cytosol | 4.2.1.17, 4.2.1.74 | Photobacterium_phosphoreum_S22_bc18__testmultiplegenomes.RAST.CDS.2566 or Photobacterium_phosphoreum_S22_bc18__testmultiplegenomes.RAST.CDS.341 | -
ACOAD6f: acyl-CoA dehydrogenase (tetradecanoyl-CoA) | Flavin adenine dinucleotide oxidized + Tetradecanoyl-CoA (n-C14:0CoA) <=> Flavin adenine dinucleotide reduced + trans-Tetradec-2-enoyl-CoA | cytosol | 1.3.3.6, 1.3.8.7, 1.3.8.8 | Photobacterium_phosphoreum_S22_bc18__testmultiplegenomes.RAST.CDS.612 or Photobacterium_phosphoreum_S22_bc18__testmultiplegenomes.RAST.CDS.1978 | -
ECOAH7: 3-hydroxyacyl-CoA dehydratase (3-hydroxyhexadecanoyl-CoA) | (S)-3-Hydroxyhexadecanoyl-CoA <=> Water + trans-Hexadec-2-enoyl-CoA | cytosol | 4.2.1.17, 4.2.1.74 | Photobacterium_phosphoreum_S22_bc18__testmultiplegenomes.RAST.CDS.341 or Photobacterium_phosphoreum_S22_bc18__testmultiplegenomes.RAST.CDS.2566 | -
ACOAD7f: acyl-CoA dehydrogenase (hexadecanoyl-CoA) | Flavin adenine dinucleotide oxidized + Palmitoyl-CoA (n-C16:0CoA) <=> Flavin adenine dinucleotide reduced + trans-Hexadec-2-enoyl-CoA | cytosol | 1.3.3.6, 1.3.8.7, 1.3.8.8 | Photobacterium_phosphoreum_S22_bc18__testmultiplegenomes.RAST.CDS.612 or Photobacterium_phosphoreum_S22_bc18__testmultiplegenomes.RAST.CDS.1978 | -
ECOAH9: 2-Methylprop-2-enoyl-CoA (2-Methylbut-2-enoyl-CoA) | 2-methylcrotonoyl-CoA(4-) + Water <=> (2S,3S)-3-hydroxy-2-methylbutanoyl-CoA(4-) | cytosol | - | Photobacterium_phosphoreum_S22_bc18__testmultiplegenomes.RAST.CDS.341 or Photobacterium_phosphoreum_S22_bc18__testmultiplegenomes.RAST.CDS.2566 | -
HACD9: 3-hydroxyacyl-CoA dehydrogenase (2-Methylacetoacetyl-CoA) | (2S,3S)-3-hydroxy-2-methylbutanoyl-CoA(4-) + Nicotinamide adenine dinucleotide <=> 2-methylacetoacetyl-CoA(4-) + proton + Nicotinamide adenine dinucleotide - reduced | cytosol | 1.1.1.178, 1.1.1.35 | Photobacterium_phosphoreum_S22_bc18__testmultiplegenomes.RAST.CDS.2566 or Photobacterium_phosphoreum_S22_bc18__testmultiplegenomes.RAST.CDS.341 | -
FACOAL140i: Fatty-Acid- Coenzyme A Ligase (Tetradecanoate) | ATP + Coenzyme A + tetradecanoate (n-C14:0) => AMP + Diphosphate + Tetradecanoyl-CoA (n-C14:0CoA) | cytosol | - | Photobacterium_phosphoreum_S22_bc18__testmultiplegenomes.RAST.CDS.3107 or Photobacterium_phosphoreum_S22_bc18__testmultiplegenomes.RAST.CDS.466 or Photobacterium_phosphoreum_S22_bc18__testmultiplegenomes.RAST.CDS.2945 | -
FACOAL160i: C160 Fatty Acid Activation | ATP + Coenzyme A + Hexadecanoate (n-C16:0) => AMP + Palmitoyl-CoA (n-C16:0CoA) + Diphosphate | cytosol | - | Photobacterium_phosphoreum_S22_bc18__testmultiplegenomes.RAST.CDS.466 or Photobacterium_phosphoreum_S22_bc18__testmultiplegenomes.RAST.CDS.2945 or Photobacterium_phosphoreum_S22_bc18__testmultiplegenomes.RAST.CDS.3107 | -
FACOAL161: Fatty-Acid- Coenzyme A Ligase (Hexadecenoate) | ATP + Coenzyme A + Hexadecenoate (n-C16:1) <=> AMP + Hexadecenoyl-CoA (n-C16:1CoA) + Diphosphate | cytosol | - | Photobacterium_phosphoreum_S22_bc18__testmultiplegenomes.RAST.CDS.2945 or Photobacterium_phosphoreum_S22_bc18__testmultiplegenomes.RAST.CDS.466 or Photobacterium_phosphoreum_S22_bc18__testmultiplegenomes.RAST.CDS.3107 | -
FACOAL180i: C180 Fatty Acid Activation | ATP + Coenzyme A + octadecanoate (n-C18:0) => AMP + Diphosphate + Stearoyl-CoA (n-C18:0CoA) | cytosol | - | Photobacterium_phosphoreum_S22_bc18__testmultiplegenomes.RAST.CDS.2945 or Photobacterium_phosphoreum_S22_bc18__testmultiplegenomes.RAST.CDS.466 or Photobacterium_phosphoreum_S22_bc18__testmultiplegenomes.RAST.CDS.3107 | -
FACOAL181i: C181 Fatty Acid Activation | ATP + Coenzyme A + octadecenoate (n-C18:1) => AMP + Octadecenoyl-CoA (n-C18:1CoA) + Diphosphate | cytosol | - | Photobacterium_phosphoreum_S22_bc18__testmultiplegenomes.RAST.CDS.2945 or Photobacterium_phosphoreum_S22_bc18__testmultiplegenomes.RAST.CDS.466 or Photobacterium_phosphoreum_S22_bc18__testmultiplegenomes.RAST.CDS.3107 | -
FACOALAI15: fatty-acid--CoA ligase (ANTEISO15) | ATP + Coenzyme A + Fatty acid (Anteiso-C15:0) <=> fa4coa,Anteiso-C15:0 CoA Anteisopentadecanoyl-CoA + AMP + Diphosphate | cytosol | - | Photobacterium_phosphoreum_S22_bc18__testmultiplegenomes.RAST.CDS.3107 or Photobacterium_phosphoreum_S22_bc18__testmultiplegenomes.RAST.CDS.2945 or Photobacterium_phosphoreum_S22_bc18__testmultiplegenomes.RAST.CDS.466 | -
FACOALAI17: fatty-acid--CoA ligase (ANTEISO17) | ATP + Coenzyme A + Fatty acid (Anteiso-C17:0) <=> fa12coa,Anteiso-C17:0 CoA Anteisoheptadecanoyl-CoA + AMP + Diphosphate | cytosol | - | Photobacterium_phosphoreum_S22_bc18__testmultiplegenomes.RAST.CDS.466 or Photobacterium_phosphoreum_S22_bc18__testmultiplegenomes.RAST.CDS.2945 or Photobacterium_phosphoreum_S22_bc18__testmultiplegenomes.RAST.CDS.3107 | -
FACOALI14: fatty-acid--CoA ligase (ISO14) | ATP + Coenzyme A + Fatty acid (Iso-C14:0) <=> AMP + fa1coa,Iso-C14:0 CoA Isotetradecanoyl-CoA + Diphosphate | cytosol | - | Photobacterium_phosphoreum_S22_bc18__testmultiplegenomes.RAST.CDS.3107 or Photobacterium_phosphoreum_S22_bc18__testmultiplegenomes.RAST.CDS.2945 or Photobacterium_phosphoreum_S22_bc18__testmultiplegenomes.RAST.CDS.466 | -
FACOALI15: fatty-acid--CoA ligase (ISO15) | ATP + Coenzyme A + Fatty acid (Iso-C15:0) <=> AMP + fa3coa,Iso-C15:0 CoA Isopentadecanoyl-CoA + Diphosphate | cytosol | - | Photobacterium_phosphoreum_S22_bc18__testmultiplegenomes.RAST.CDS.3107 or Photobacterium_phosphoreum_S22_bc18__testmultiplegenomes.RAST.CDS.466 or Photobacterium_phosphoreum_S22_bc18__testmultiplegenomes.RAST.CDS.2945 | -
FACOALI16: fatty-acid--CoA ligase (ISO16) | ATP + Coenzyme A + Fatty acid (iso-C16:0) <=> AMP + fa6coa,Iso-C16:0 CoA Isohexadecanoyl-CoA + Diphosphate | cytosol | - | Photobacterium_phosphoreum_S22_bc18__testmultiplegenomes.RAST.CDS.3107 or Photobacterium_phosphoreum_S22_bc18__testmultiplegenomes.RAST.CDS.466 or Photobacterium_phosphoreum_S22_bc18__testmultiplegenomes.RAST.CDS.2945 | -
FACOALI17: fatty-acid--CoA ligase (ISO17) | ATP + Coenzyme A + Fatty acid (Iso-C17:0) <=> AMP + fa11coa, Iso-C17:0 CoA Isoheptadecanoyl-CoA + Diphosphate | cytosol | - | Photobacterium_phosphoreum_S22_bc18__testmultiplegenomes.RAST.CDS.2945 or Photobacterium_phosphoreum_S22_bc18__testmultiplegenomes.RAST.CDS.466 or Photobacterium_phosphoreum_S22_bc18__testmultiplegenomes.RAST.CDS.3107 | -
HACD1: 3-hydroxyacyl-CoA dehydrogenase (acetoacetyl-CoA) | Acetoacetyl-CoA + proton + Nicotinamide adenine dinucleotide - reduced <=> (S)-3-hydroxybutanoyl-CoA(4-) + Nicotinamide adenine dinucleotide | cytosol | 1.1.1.35 | (Photobacterium_phosphoreum_S22_bc18__testmultiplegenomes.RAST.CDS.2566 or Photobacterium_phosphoreum_S22_bc18__testmultiplegenomes.RAST.CDS.341) or (Photobacterium_phosphoreum_S22_bc18__testmultiplegenomes.RAST.CDS.341 or Photobacterium_phosphoreum_S22_bc18__testmultiplegenomes.RAST.CDS.2566) | -
ECOAH1: 3-hydroxyacyl-CoA dehydratase (3-hydroxybutanoyl-CoA) | (S)-3-hydroxybutanoyl-CoA(4-) <=> crotonoyl-CoA(4-) + Water | cytosol | 4.2.1.150, 4.2.1.17, 4.2.1.55 | Photobacterium_phosphoreum_S22_bc18__testmultiplegenomes.RAST.CDS.2566 or Photobacterium_phosphoreum_S22_bc18__testmultiplegenomes.RAST.CDS.341 | -
HACD2: 3-hydroxyacyl-CoA dehydrogenase (3-oxohexanoyl-CoA) | 3-Oxohexanoyl-CoA + proton + Nicotinamide adenine dinucleotide - reduced <=> (S)-3-Hydroxyhexanoyl-CoA + Nicotinamide adenine dinucleotide | cytosol | 1.1.1.211, 1.1.1.35 | Photobacterium_phosphoreum_S22_bc18__testmultiplegenomes.RAST.CDS.341 or Photobacterium_phosphoreum_S22_bc18__testmultiplegenomes.RAST.CDS.2566 | -
HADPCOADH3: 3-hydroxyadipyl-CoA dehydrogenase (NADH) | (3S)-3-Hydroxyadipyl-CoA + Nicotinamide adenine dinucleotide => proton + Nicotinamide adenine dinucleotide - reduced + 3-Oxoadipyl-CoA | cytosol | 1.1.1.157, 1.1.1.35 | Photobacterium_phosphoreum_S22_bc18__testmultiplegenomes.RAST.CDS.341 or Photobacterium_phosphoreum_S22_bc18__testmultiplegenomes.RAST.CDS.2566 | -
KAS14: beta-ketoacyl-ACP synthase | Acetyl-ACP + proton + Malonyl-[acyl-carrier protein] => acyl carrier protein + Acetoacetyl-ACP + Carbon dioxide | cytosol | 2.3.1.-, 2.3.1.179, 2.3.1.180 | Photobacterium_phosphoreum_S22_bc18__testmultiplegenomes.RAST.CDS.1801 or (Photobacterium_phosphoreum_S22_bc18__testmultiplegenomes.RAST.CDS.4330 or Photobacterium_phosphoreum_S22_bc18__testmultiplegenomes.RAST.CDS.4329) or (Photobacterium_phosphoreum_S22_bc18__testmultiplegenomes.RAST.CDS.3849 or Photobacterium_phosphoreum_S22_bc18__testmultiplegenomes.RAST.CDS.1608) or Photobacterium_phosphoreum_S22_bc18__testmultiplegenomes.RAST.CDS.4333 or Photobacterium_phosphoreum_S22_bc18__testmultiplegenomes.RAST.CDS.4347 | -
AACPS2: acyl-[acyl-carrier-protein] synthetase  (n-C14:1) | acyl carrier protein + ATP + tetradecenoate (n-C14:1) => AMP + Diphosphate + cis-tetradec-7-enoyl-[acyl-carrier protein] (n-C14:1) | cytosol | 6.2.1.20 | Photobacterium_phosphoreum_S22_bc18__testmultiplegenomes.RAST.CDS.4344 or Photobacterium_phosphoreum_S22_bc18__testmultiplegenomes.RAST.CDS.1609 or Photobacterium_phosphoreum_S22_bc18__testmultiplegenomes.RAST.CDS.4345 | -
AACPS3: acyl-[acyl-carrier-protein] synthetase  (n-C16:0) | acyl carrier protein + ATP + Hexadecanoate (n-C16:0) => AMP + Palmitoyl-ACP (n-C16:0ACP) + Diphosphate | cytosol | 6.2.1.20 | Photobacterium_phosphoreum_S22_bc18__testmultiplegenomes.RAST.CDS.1763 or Photobacterium_phosphoreum_S22_bc18__testmultiplegenomes.RAST.CDS.3387 | -
3OAS180: 3-oxoacyl-[acyl-carrier-protein] synthase (n-C18:0) | proton + Malonyl-[acyl-carrier protein] + Palmitoyl-ACP (n-C16:0ACP) => 3-Oxooctadecanoyl-[acyl-carrier protein] + acyl carrier protein + Carbon dioxide | cytosol | 2.3.1.41 | Photobacterium_phosphoreum_S22_bc18__testmultiplegenomes.RAST.CDS.1801 or (Photobacterium_phosphoreum_S22_bc18__testmultiplegenomes.RAST.CDS.1608 or Photobacterium_phosphoreum_S22_bc18__testmultiplegenomes.RAST.CDS.3849) or Photobacterium_phosphoreum_S22_bc18__testmultiplegenomes.RAST.CDS.4333 or Photobacterium_phosphoreum_S22_bc18__testmultiplegenomes.RAST.CDS.4347 | -
3OAR180: 3-oxoacyl-[acyl-carrier-protein] reductase (n-C18:0) | 3-Oxooctadecanoyl-[acyl-carrier protein] + proton + Nicotinamide adenine dinucleotide phosphate - reduced <=> (R)-3-Hydroxyoctadecanoyl-[acyl-carrier protein] + Nicotinamide adenine dinucleotide phosphate | cytosol | 1.1.1.100 | Photobacterium_phosphoreum_S22_bc18__testmultiplegenomes.RAST.CDS.1610 | -
3HAD180: 3-hydroxyacyl-[acyl-carrier-protein] dehydratase (n-C18:0) | (R)-3-Hydroxyoctadecanoyl-[acyl-carrier protein] => Water + trans-octadec-2-enoyl-[acyl-carrier protein] | cytosol | 2.3.1.-, 4.2.1.-, 4.2.1.61 | Photobacterium_phosphoreum_S22_bc18__testmultiplegenomes.RAST.CDS.2003 | -
AACPS4: acyl-[acyl-carrier-protein] synthetase  (n-C16:1) | acyl carrier protein + ATP + Hexadecenoate (n-C16:1) => AMP + cis-hexadec-9-enoyl-[acyl-carrier protein] (n-C16:1) + Diphosphate | cytosol | - | (Photobacterium_phosphoreum_S22_bc18__testmultiplegenomes.RAST.CDS.1763 or Photobacterium_phosphoreum_S22_bc18__testmultiplegenomes.RAST.CDS.3387) or (Photobacterium_phosphoreum_S22_bc18__testmultiplegenomes.RAST.CDS.4344 or Photobacterium_phosphoreum_S22_bc18__testmultiplegenomes.RAST.CDS.1609 or Photobacterium_phosphoreum_S22_bc18__testmultiplegenomes.RAST.CDS.4345) | -
AACPS7: acyl-[acyl-carrier-protein] synthetase  (n-C12:0) | acyl carrier protein + ATP + laurate => AMP + Dodecanoyl-ACP (n-C12:0ACP) + Diphosphate | cytosol | 6.2.1. | (Photobacterium_phosphoreum_S22_bc18__testmultiplegenomes.RAST.CDS.4345 or Photobacterium_phosphoreum_S22_bc18__testmultiplegenomes.RAST.CDS.4344 or Photobacterium_phosphoreum_S22_bc18__testmultiplegenomes.RAST.CDS.1609) or (Photobacterium_phosphoreum_S22_bc18__testmultiplegenomes.RAST.CDS.1763 or Photobacterium_phosphoreum_S22_bc18__testmultiplegenomes.RAST.CDS.3387) | -
3OAS140: 3-oxoacyl-[acyl-carrier-protein] synthase (n-C14:0) | Dodecanoyl-ACP (n-C12:0ACP) + proton + Malonyl-[acyl-carrier protein] => 3-Oxotetradecanoyl-[acyl-carrier protein] + acyl carrier protein + Carbon dioxide | cytosol | 2.3.1.86 | Photobacterium_phosphoreum_S22_bc18__testmultiplegenomes.RAST.CDS.1801 or (Photobacterium_phosphoreum_S22_bc18__testmultiplegenomes.RAST.CDS.3849 or Photobacterium_phosphoreum_S22_bc18__testmultiplegenomes.RAST.CDS.1608) or Photobacterium_phosphoreum_S22_bc18__testmultiplegenomes.RAST.CDS.4333 or Photobacterium_phosphoreum_S22_bc18__testmultiplegenomes.RAST.CDS.4347 | -
3OAR140: 3-oxoacyl-[acyl-carrier-protein] reductase (n-C14:0) | 3-Oxotetradecanoyl-[acyl-carrier protein] + proton + Nicotinamide adenine dinucleotide phosphate - reduced <=> (R)-3-Hydroxytetradecanoyl-[acyl-carrier protein] + Nicotinamide adenine dinucleotide phosphate | cytosol | 1.1.1.100, 2.3.1.-, 2.3.1.85 | Photobacterium_phosphoreum_S22_bc18__testmultiplegenomes.RAST.CDS.1610 | -
3HAD140: 3-hydroxyacyl-[acyl-carrier-protein] dehydratase (n-C14:0) | (R)-3-Hydroxytetradecanoyl-[acyl-carrier protein] => Water + trans-Tetradec-2-enoyl-[acyl-carrier protein] | cytosol | 2.3.1.-, 2.3.1.85, 2.3.1.86 | Photobacterium_phosphoreum_S22_bc18__testmultiplegenomes.RAST.CDS.1076 | -
EAR140x: enoyl-[acyl-carrier-protein] reductase (NADH) (n-C14:0) | proton + Nicotinamide adenine dinucleotide - reduced + trans-Tetradec-2-enoyl-[acyl-carrier protein] => Myristoyl-ACP (n-C14:0ACP) + Nicotinamide adenine dinucleotide | cytosol | 2.3.1.- | Photobacterium_phosphoreum_S22_bc18__testmultiplegenomes.RAST.CDS.613 | -
3OAS160: 3-oxoacyl-[acyl-carrier-protein] synthase (n-C16:0) | proton + Malonyl-[acyl-carrier protein] + Myristoyl-ACP (n-C14:0ACP) => 3-Oxohexadecanoyl-[acyl-carrier protein] + acyl carrier protein + Carbon dioxide | cytosol | 2.3.1.86 | Photobacterium_phosphoreum_S22_bc18__testmultiplegenomes.RAST.CDS.1801 or (Photobacterium_phosphoreum_S22_bc18__testmultiplegenomes.RAST.CDS.4329 or Photobacterium_phosphoreum_S22_bc18__testmultiplegenomes.RAST.CDS.4330) or (Photobacterium_phosphoreum_S22_bc18__testmultiplegenomes.RAST.CDS.1608 or Photobacterium_phosphoreum_S22_bc18__testmultiplegenomes.RAST.CDS.3849) or Photobacterium_phosphoreum_S22_bc18__testmultiplegenomes.RAST.CDS.4333 or Photobacterium_phosphoreum_S22_bc18__testmultiplegenomes.RAST.CDS.4347 | -
3OAR160: 3-oxoacyl-[acyl-carrier-protein] reductase (n-C16:0) | 3-Oxohexadecanoyl-[acyl-carrier protein] + proton + Nicotinamide adenine dinucleotide phosphate - reduced <=> R-3-hydroxypalmitoyl-[acyl-carrier protein] + Nicotinamide adenine dinucleotide phosphate | cytosol | 1.1.1.100, 2.3.1.-, 2.3.1.85 | Photobacterium_phosphoreum_S22_bc18__testmultiplegenomes.RAST.CDS.4331 or Photobacterium_phosphoreum_S22_bc18__testmultiplegenomes.RAST.CDS.1610 | -
3HAD160: 3-hydroxyacyl-[acyl-carrier-protein] dehydratase (n-C16:0) | R-3-hydroxypalmitoyl-[acyl-carrier protein] => Water + trans-Hexadec-2-enoyl-[acyl-carrier protein] | cytosol | 2.3.1.-, 2.3.1.85, 2.3.1.86 | Photobacterium_phosphoreum_S22_bc18__testmultiplegenomes.RAST.CDS.2003 or Photobacterium_phosphoreum_S22_bc18__testmultiplegenomes.RAST.CDS.1076 | -
EAR160x: enoyl-[acyl-carrier-protein] reductase (NADH) (n-C16:0) | proton + Nicotinamide adenine dinucleotide - reduced + trans-Hexadec-2-enoyl-[acyl-carrier protein] => Nicotinamide adenine dinucleotide + Palmitoyl-ACP (n-C16:0ACP) | cytosol | 1.3.1.9 | Photobacterium_phosphoreum_S22_bc18__testmultiplegenomes.RAST.CDS.613 | -
AACPS8: acyl-[acyl-carrier-protein] synthetase  (n-C10:0) | acyl carrier protein + ATP + Decanoate (n-C10:0) => AMP + Decanoyl-ACP (n-C10:0ACP) + Diphosphate | cytosol | 6.2.1.20 | (Photobacterium_phosphoreum_S22_bc18__testmultiplegenomes.RAST.CDS.3387 or Photobacterium_phosphoreum_S22_bc18__testmultiplegenomes.RAST.CDS.1763) or (Photobacterium_phosphoreum_S22_bc18__testmultiplegenomes.RAST.CDS.4344 or Photobacterium_phosphoreum_S22_bc18__testmultiplegenomes.RAST.CDS.1609 or Photobacterium_phosphoreum_S22_bc18__testmultiplegenomes.RAST.CDS.4345) | -
3OAS120: 3-oxoacyl-[acyl-carrier-protein] synthase (n-C12:0) | Decanoyl-ACP (n-C10:0ACP) + proton + Malonyl-[acyl-carrier protein] => 3-Oxododecanoyl-[acyl-carrier protein] + acyl carrier protein + Carbon dioxide | cytosol | 2.3.1.86 | Photobacterium_phosphoreum_S22_bc18__testmultiplegenomes.RAST.CDS.1801 or (Photobacterium_phosphoreum_S22_bc18__testmultiplegenomes.RAST.CDS.1608 or Photobacterium_phosphoreum_S22_bc18__testmultiplegenomes.RAST.CDS.3849) or Photobacterium_phosphoreum_S22_bc18__testmultiplegenomes.RAST.CDS.4333 or Photobacterium_phosphoreum_S22_bc18__testmultiplegenomes.RAST.CDS.4347 | -
3OAR120: 3-oxoacyl-[acyl-carrier-protein] reductase (n-C12:0) | 3-Oxododecanoyl-[acyl-carrier protein] + proton + Nicotinamide adenine dinucleotide phosphate - reduced <=> (R)-3-Hydroxydodecanoyl-[acyl-carrier protein] + Nicotinamide adenine dinucleotide phosphate | cytosol | 1.1.1.100, 2.3.1.-, 2.3.1.85 | Photobacterium_phosphoreum_S22_bc18__testmultiplegenomes.RAST.CDS.1610 | -
3HAD120: 3-hydroxyacyl-[acyl-carrier-protein] dehydratase (n-C12:0) | (R)-3-Hydroxydodecanoyl-[acyl-carrier protein] => Water + trans-Dodec-2-enoyl-[acyl-carrier protein] | cytosol | 2.3.1.-, 2.3.1.85, 2.3.1.86 | Photobacterium_phosphoreum_S22_bc18__testmultiplegenomes.RAST.CDS.2003 or Photobacterium_phosphoreum_S22_bc18__testmultiplegenomes.RAST.CDS.1076 | -
EAR120x: enoyl-[acyl-carrier-protein] reductase (NADH) (n-C12:0) | proton + Nicotinamide adenine dinucleotide - reduced + trans-Dodec-2-enoyl-[acyl-carrier protein] => Dodecanoyl-ACP (n-C12:0ACP) + Nicotinamide adenine dinucleotide | cytosol | 2.3.1.- | Photobacterium_phosphoreum_S22_bc18__testmultiplegenomes.RAST.CDS.613 | -
AACPS9: acyl-[acyl-carrier-protein] synthetase  (n-C8:0) | acyl carrier protein + ATP + octanoate (n-C8:0) => AMP + Octanoyl-ACP (n-C8:0ACP) + Diphosphate | cytosol | 6.2.1. | Photobacterium_phosphoreum_S22_bc18__testmultiplegenomes.RAST.CDS.1763 or Photobacterium_phosphoreum_S22_bc18__testmultiplegenomes.RAST.CDS.3387 | -
3OAS100: 3-oxoacyl-[acyl-carrier-protein] synthase (n-C10:0) | proton + Malonyl-[acyl-carrier protein] + Octanoyl-ACP (n-C8:0ACP) => 3-Oxodecanoyl-[acyl-carrier protein] + acyl carrier protein + Carbon dioxide | cytosol | 2.3.1.86 | Photobacterium_phosphoreum_S22_bc18__testmultiplegenomes.RAST.CDS.1801 or (Photobacterium_phosphoreum_S22_bc18__testmultiplegenomes.RAST.CDS.1608 or Photobacterium_phosphoreum_S22_bc18__testmultiplegenomes.RAST.CDS.3849) or Photobacterium_phosphoreum_S22_bc18__testmultiplegenomes.RAST.CDS.4333 or Photobacterium_phosphoreum_S22_bc18__testmultiplegenomes.RAST.CDS.4347 | -
3OAR100: 3-oxoacyl-[acyl-carrier-protein] reductase (n-C10:0) | 3-Oxodecanoyl-[acyl-carrier protein] + proton + Nicotinamide adenine dinucleotide phosphate - reduced <=> (R)-3-Hydroxydecanoyl-[acyl-carrier protein] + Nicotinamide adenine dinucleotide phosphate | cytosol | 1.1.1.100, 2.3.1.-, 2.3.1.85 | Photobacterium_phosphoreum_S22_bc18__testmultiplegenomes.RAST.CDS.4331 or Photobacterium_phosphoreum_S22_bc18__testmultiplegenomes.RAST.CDS.1610 | -
3HAD100: 3-hydroxyacyl-[acyl-carrier-protein] dehydratase (n-C10:0) | (R)-3-Hydroxydecanoyl-[acyl-carrier protein] => Water + trans-Dec-2-enoyl-[acyl-carrier protein] | cytosol | 2.3.1.-, 2.3.1.85, 2.3.1.86 | Photobacterium_phosphoreum_S22_bc18__testmultiplegenomes.RAST.CDS.1076 | -
EAR100x: enoyl-[acyl-carrier-protein] reductase (NADH) (n-C10:0) | proton + Nicotinamide adenine dinucleotide - reduced + trans-Dec-2-enoyl-[acyl-carrier protein] => Decanoyl-ACP (n-C10:0ACP) + Nicotinamide adenine dinucleotide | cytosol | 2.3.1.- | Photobacterium_phosphoreum_S22_bc18__testmultiplegenomes.RAST.CDS.613 | -
3OAR40: 3-oxoacyl-[acyl-carrier-protein] reductase (n-C4:0) | Acetoacetyl-ACP + proton + Nicotinamide adenine dinucleotide phosphate - reduced <=> (3R)-3-Hydroxyacyl-[acyl-carrier protein] + Nicotinamide adenine dinucleotide phosphate | cytosol | 1.1.1.100 | Photobacterium_phosphoreum_S22_bc18__testmultiplegenomes.RAST.CDS.4331 or Photobacterium_phosphoreum_S22_bc18__testmultiplegenomes.RAST.CDS.1610 | -
3HAD40: 3-hydroxyacyl-[acyl-carrier-protein] dehydratase (n-C4:0) | (3R)-3-Hydroxyacyl-[acyl-carrier protein] => But-2-enoyl-[acyl-carrier protein] + Water | cytosol | 4.2.1.58 | Photobacterium_phosphoreum_S22_bc18__testmultiplegenomes.RAST.CDS.1076 | -
EAR40x: enoyl-[acyl-carrier-protein] reductase (NADH) (n-C4:0) | But-2-enoyl-[acyl-carrier protein] + proton + Nicotinamide adenine dinucleotide - reduced => Butyryl-ACP (n-C4:0ACP) + Nicotinamide adenine dinucleotide | cytosol | 2.3.1.- | Photobacterium_phosphoreum_S22_bc18__testmultiplegenomes.RAST.CDS.613 | -
3OAS60: 3-oxoacyl-[acyl-carrier-protein] synthase (n-C6:0) | Butyryl-ACP (n-C4:0ACP) + proton + Malonyl-[acyl-carrier protein] => 3-Oxohexanoyl-[acyl-carrier protein] + acyl carrier protein + Carbon dioxide | cytosol | 2.3.1.86 | Photobacterium_phosphoreum_S22_bc18__testmultiplegenomes.RAST.CDS.1801 or (Photobacterium_phosphoreum_S22_bc18__testmultiplegenomes.RAST.CDS.4329 or Photobacterium_phosphoreum_S22_bc18__testmultiplegenomes.RAST.CDS.4330) or (Photobacterium_phosphoreum_S22_bc18__testmultiplegenomes.RAST.CDS.1608 or Photobacterium_phosphoreum_S22_bc18__testmultiplegenomes.RAST.CDS.3849) or Photobacterium_phosphoreum_S22_bc18__testmultiplegenomes.RAST.CDS.4333 or Photobacterium_phosphoreum_S22_bc18__testmultiplegenomes.RAST.CDS.4347 | -
3OAR60: 3-oxoacyl-[acyl-carrier-protein] reductase (n-C6:0) | 3-Oxohexanoyl-[acyl-carrier protein] + proton + Nicotinamide adenine dinucleotide phosphate - reduced <=> (R)-3-Hydroxyhexanoyl-[acyl-carrier protein] + Nicotinamide adenine dinucleotide phosphate | cytosol | 1.1.1.100, 2.3.1.-, 2.3.1.85 | Photobacterium_phosphoreum_S22_bc18__testmultiplegenomes.RAST.CDS.4331 or Photobacterium_phosphoreum_S22_bc18__testmultiplegenomes.RAST.CDS.1610 | -
3HAD60: 3-hydroxyacyl-[acyl-carrier-protein] dehydratase (n-C6:0) | (R)-3-Hydroxyhexanoyl-[acyl-carrier protein] => Water + trans-Hex-2-enoyl-[acyl-carrier protein] | cytosol | 2.3.1.-, 2.3.1.85, 2.3.1.86 | Photobacterium_phosphoreum_S22_bc18__testmultiplegenomes.RAST.CDS.2003 or Photobacterium_phosphoreum_S22_bc18__testmultiplegenomes.RAST.CDS.1076 | -
EAR60x: enoyl-[acyl-carrier-protein] reductase (NADH) (n-C6:0) | proton + Nicotinamide adenine dinucleotide - reduced + trans-Hex-2-enoyl-[acyl-carrier protein] => Hexanoyl-ACP (n-C6:0ACP) + Nicotinamide adenine dinucleotide | cytosol | 2.3.1.- | Photobacterium_phosphoreum_S22_bc18__testmultiplegenomes.RAST.CDS.613 | -
3OAS80: 3-oxoacyl-[acyl-carrier-protein] synthase (n-C8:0) | proton + Hexanoyl-ACP (n-C6:0ACP) + Malonyl-[acyl-carrier protein] => 3-Oxooctanoyl-[acyl-carrier protein] + acyl carrier protein + Carbon dioxide | cytosol | 2.3.1.86 | Photobacterium_phosphoreum_S22_bc18__testmultiplegenomes.RAST.CDS.1801 or (Photobacterium_phosphoreum_S22_bc18__testmultiplegenomes.RAST.CDS.4329 or Photobacterium_phosphoreum_S22_bc18__testmultiplegenomes.RAST.CDS.4330) or (Photobacterium_phosphoreum_S22_bc18__testmultiplegenomes.RAST.CDS.1608 or Photobacterium_phosphoreum_S22_bc18__testmultiplegenomes.RAST.CDS.3849) or Photobacterium_phosphoreum_S22_bc18__testmultiplegenomes.RAST.CDS.4333 or Photobacterium_phosphoreum_S22_bc18__testmultiplegenomes.RAST.CDS.4347 | -
3OAR80: 3-oxoacyl-[acyl-carrier-protein] reductase (n-C8:0) | 3-Oxooctanoyl-[acyl-carrier protein] + proton + Nicotinamide adenine dinucleotide phosphate - reduced <=> (R)-3-Hydroxyoctanoyl-[acyl-carrier protein] + Nicotinamide adenine dinucleotide phosphate | cytosol | 1.1.1.100, 2.3.1.-, 2.3.1.85 | Photobacterium_phosphoreum_S22_bc18__testmultiplegenomes.RAST.CDS.4331 or Photobacterium_phosphoreum_S22_bc18__testmultiplegenomes.RAST.CDS.1610 | -
3HAD80: 3-hydroxyacyl-[acyl-carrier-protein] dehydratase (n-C8:0) | (R)-3-Hydroxyoctanoyl-[acyl-carrier protein] => Water + trans-Oct-2-enoyl-[acyl-carrier protein] | cytosol | 2.3.1.-, 2.3.1.85, 2.3.1.86 | Photobacterium_phosphoreum_S22_bc18__testmultiplegenomes.RAST.CDS.2003 or Photobacterium_phosphoreum_S22_bc18__testmultiplegenomes.RAST.CDS.1076 | -
EAR80x: enoyl-[acyl-carrier-protein] reductase (NADH) (n-C8:0) | proton + Nicotinamide adenine dinucleotide - reduced + trans-Oct-2-enoyl-[acyl-carrier protein] => Nicotinamide adenine dinucleotide + Octanoyl-ACP (n-C8:0ACP) | cytosol | 2.3.1.- | Photobacterium_phosphoreum_S22_bc18__testmultiplegenomes.RAST.CDS.613 | -

Genes: Photobacterium_phosphoreum_S22_bc18__testmultiplegenomes.RAST.CDS.1076, Photobacterium_phosphoreum_S22_bc18__testmultiplegenomes.RAST.CDS.2003, Photobacterium_phosphoreum_S22_bc18__testmultiplegenomes.RAST.CDS.4331, Photobacterium_phosphoreum_S22_bc18__testmultiplegenomes.RAST.CDS.1610, Photobacterium_phosphoreum_S22_bc18__testmultiplegenomes.RAST.CDS.1801, Photobacterium_phosphoreum_S22_bc18__testmultiplegenomes.RAST.CDS.1608, Photobacterium_phosphoreum_S22_bc18__testmultiplegenomes.RAST.CDS.3849, Photobacterium_phosphoreum_S22_bc18__testmultiplegenomes.RAST.CDS.4333, Photobacterium_phosphoreum_S22_bc18__testmultiplegenomes.RAST.CDS.4347, Photobacterium_phosphoreum_S22_bc18__testmultiplegenomes.RAST.CDS.4329, Photobacterium_phosphoreum_S22_bc18__testmultiplegenomes.RAST.CDS.4330, Photobacterium_phosphoreum_S22_bc18__testmultiplegenomes.RAST.CDS.4344, Photobacterium_phosphoreum_S22_bc18__testmultiplegenomes.RAST.CDS.1609, Photobacterium_phosphoreum_S22_bc18__testmultiplegenomes.RAST.CDS.4345, Photobacterium_phosphoreum_S22_bc18__testmultiplegenomes.RAST.CDS.1763, Photobacterium_phosphoreum_S22_bc18__testmultiplegenomes.RAST.CDS.3387, Photobacterium_phosphoreum_S22_bc18__testmultiplegenomes.RAST.CDS.612, Photobacterium_phosphoreum_S22_bc18__testmultiplegenomes.RAST.CDS.1978, Photobacterium_phosphoreum_S22_bc18__testmultiplegenomes.RAST.CDS.613, Photobacterium_phosphoreum_S22_bc18__testmultiplegenomes.RAST.CDS.2566, Photobacterium_phosphoreum_S22_bc18__testmultiplegenomes.RAST.CDS.341, Photobacterium_phosphoreum_S22_bc18__testmultiplegenomes.RAST.CDS.3107, Photobacterium_phosphoreum_S22_bc18__testmultiplegenomes.RAST.CDS.466, Photobacterium_phosphoreum_S22_bc18__testmultiplegenomes.RAST.CDS.2945